Pathway: Glutamatergic synapse - Pan troglodytes (chimpanzee)
KEGG pathway ptr04724
Organism: Pan troglodytes (chimpanzee) (Eukaryotes > Animals > Mammals > Primates)
Genes are placed on KEGG's reference pathway by orthology. The organism may not use every step.
Class: Organismal Systems > Nervous system

Glutamate is the major excitatory neurotransmitter in the mammalian central nervous system(CNS). Glutamate is packaged into synaptic vesicles in the presynaptic terminal. Once released into the synaptic cleft, glutamate acts on postsynaptic ionotropic glutamate receptors (iGluRs) to mediate fast excitatory synaptic transmission. Glutamate can also act on metabotropic glutamate receptors (mGluRs) and exert a variety of modulatory effects through their coupling to G proteins and the subsequent recruitment of second messenger systems. Presynaptically localized Group II and Group III mGluRs are thought to represent the classical inhibitory autoreceptor mechanism that suppresses excess glutamate release. After its action on these receptors, glutamate can be removed from the synaptic cleft by EAATs located either on the presynaptic terminal, neighboring glial cells, or the postsynaptic neuron. In glia, glutamate is converted to glutamine, which is then transported back to the presynaptic terminal and converted back to glutamate.

[Interactions and regulation (reference wiring, genes placed by orthology)]
  GRM7 activates GNAI3 group (GNAI3, GNAI1, GNAI2, GNAO1, GNB1, GNB2, GNB3, GNB4, GNB5, GNG2, GNG3, GNG4, GNG5, GNG7, GNG8, GNG10, GNG11, GNG12, GNG14, GNG13, GNGT1, GNGT2, 129136331 [GNG5], 129137227 [GNG10]).
  GNAI3 group activates KCNJ3.
  GNAI3 group inhibits ADCY1 group (ADCY1, ADCY2, ADCY3, ADCY4, ADCY5, ADCY6, ADCY7, ADCY8, ADCY9) and CACNA1A.
  ADCY1 group activates 3',5'-Cyclic AMP.
  3',5'-Cyclic AMP activates PRKACA/PRKACB/PRKACG.
  KCNJ3 inhibits CACNA1A.
  LZTS3 binds SHANK3/SHANK2/SHANK1.
  SHANK3/SHANK2/SHANK1 binds HOMER2/HOMER1/HOMER3.
  HOMER2/HOMER1/HOMER3 binds HOMER2/HOMER1/HOMER3.
  HOMER2/HOMER1/HOMER3 binds GRM1/GRM5.
  GRM1/GRM5 activates GRIN1 group (GRIN1, GRIN2A, GRIN2B, GRIN2C, GRIN2D, GRIN3A, GRIN3B), TRPC1, GNAQ and GNAS/104003639 [GNAS].
  GRM1/GRM5 binds HOMER2/HOMER1/HOMER3.
  GRM1/GRM5 binds NCDN.
  GRIN1 group binds DLG4.
  DLG4 binds DLGAP1.
  DLGAP1 binds SHANK3/SHANK2/SHANK1.
  GNAS/104003639 [GNAS] activates ADCY1 group.
  ADCY1 group activates L-Glutamine.
  L-Glutamine activates PRKACA/PRKACB/PRKACG.
  GNAQ activates PLCB3 group (PLCB3, PLCB2, PLCB4, PLCB1).
  PLCB3 group activates D-myo-Inositol 1,4,5-trisphosphate and Diacylglycerol.
  Diacylglycerol activates PRKCB/PRKCA/PRKCG.
  PRKCB/PRKCA/PRKCG activates PLA2G4D group (PLA2G4D, PLA2G4F, PLA2G4E, PLA2G4C, PLA2G4A, PLA2G4B, 104004422 [PLA2G4], 107973006 [PLA2G4], 129135285 [PLA2G4], 129144382 [PLA2G4], 748548 [PLA2G4]), PLD2/PLD1 and MAPK3/MAPK1.
  D-myo-Inositol 1,4,5-trisphosphate activates ITPR1/ITPR2/ITPR3.
  HOMER2/HOMER1/HOMER3 binds ITPR1/ITPR2/ITPR3.
  PPP3CB group (PPP3CB, PPP3CA, PPP3CC, PPP3R1, PPP3R2) activates GRM1/GRM5.
  L-Glutamate activates GRM5, GRM3, GRM4/GRM8, GRM2/GRM3, GRIK1 group (GRIK1, GRIK2, GRIK3, GRIK4, GRIK5), GRIA1 group (GRIA1, GRIA2, GRIA3, GRIA4), GRIN1 group, GRM1/GRM5, GRM4/GRM6 and GRM7/GRM8.
  GRM2/GRM3 activates GNAI3 group and GRK3/GRK2.
  GRM4/GRM8 activates GNAI3 group.
  GRM2/GRM3 activates GNAI1 group (GNAI3, GNAI1, GNAI2, GNAO1).
  GNAI1 group inhibits ADCY1 group.
  GRM7/GRM8 activates GNAI1 group.
  GRM4/GRM6 activates GNAI1 group.
  Calcium cation activates PRKCB/PRKCA/PRKCG.

[Genes]
  ADCY2 (100608010): adenylate cyclase type 2 isoform X1 [K08042; EC 4.6.1.1]
  GNG12 (100609242): guanine nucleotide-binding protein G(I)/G(S)/G(O) subunit gamma-12 isoform X2 [K04347]
  PLA2G4D (100610135): cytosolic phospholipase A2 delta [K16342; EC 3.1.1.4]
  SLC17A6 (100610704): vesicular glutamate transporter 2 isoform X1 [K12302]
  GNG10 (100611518): guanine nucleotide-binding protein G(I)/G(S)/G(O) subunit gamma-10 [K04545]
  GRM2 (100611779): metabotropic glutamate receptor 2 isoform X1 [K04605]
  GNB3 (100612078): guanine nucleotide-binding protein G(I)/G(S)/G(T) subunit beta-3 [K07825]
  PPP3R1 (100613118): calcineurin subunit B type 1 isoform X2 [K06268]
  GRK3 (100614029): beta-adrenergic receptor kinase 2 isoform X1 [K00910; EC 2.7.11.15]
  SHANK3 (100614904): SH3 and multiple ankyrin repeat domains protein 3 isoform X2 [K15009]
  GRIN3B (101058361): glutamate receptor ionotropic, NMDA 3B isoform X1 [K05214]
  104003639: neuroendocrine secretory protein 55 [K04632]
  104004422: cytosolic phospholipase A2 beta isoform X2 [K16342; EC 3.1.1.4]
  PRKACA (107966260): cAMP-dependent protein kinase catalytic subunit alpha isoform X1 [K04345; EC 2.7.11.11]
  GNG13 (107968762): guanine nucleotide-binding protein G(I)/G(S)/G(O) subunit gamma-13 [K04547]
  GNG14 (107969673): LOW QUALITY PROTEIN: putative guanine nucleotide-binding protein G(I)/G(S)/G(O) subunit gamma-14 [K04347]
  GNG8 (107969769): guanine nucleotide-binding protein G(I)/G(S)/G(O) subunit gamma-8 isoform X1 [K04544]
  107973006: cytosolic phospholipase A2 beta-like [K16342; EC 3.1.1.4]
  129135285: cytosolic phospholipase A2 beta-like isoform X1 [K16342; EC 3.1.1.4]
  129136331: guanine nucleotide-binding protein G(I)/G(S)/G(O) subunit gamma-5 [K04542]
  129137227: guanine nucleotide-binding protein G(I)\/G(S)\/G(O) subunit gamma-10 [K04545]
  129144382: cytosolic phospholipase A2 beta-like isoform X1 [K16342; EC 3.1.1.4]
  GNAO1 (450173): guanine nucleotide-binding protein G(o) subunit alpha isoform X2 [K04534]
  SLC1A2 (450180): excitatory amino acid transporter 2 isoform X3 [K05613]
  PPP3CB (450898): serine/threonine-protein phosphatase 2B catalytic subunit beta isoform isoform X4 [K04348; EC 3.1.3.16]
  PLCB3 (451290): 1-phosphatidylinositol 4,5-bisphosphate phosphodiesterase beta-3 [K05858; EC 3.1.4.11]
  GRK2 (451363): beta-adrenergic receptor kinase 1 [K00910; EC 2.7.11.15]
  GRM5 (451472): metabotropic glutamate receptor 5 isoform X1 [K04604]
  GRIK4 (451620): glutamate receptor ionotropic, kainate 4 isoform X1 [K05204]
  SLC38A1 (451850): sodium-coupled neutral amino acid symporter 1 isoform X1 [K14990]
  SLC38A2 (451851): sodium-coupled neutral amino acid symporter 2 isoform X1 [K14207]
  ADCY6 (451866): adenylate cyclase type 6 [K08046; EC 4.6.1.1]
  GLS2 (451998): glutaminase liver isoform, mitochondrial isoform X2 [K01425; EC 3.5.1.2]
  SLC17A8 (452161): vesicular glutamate transporter 3 [K12302]
  ADCY4 (452819): adenylate cyclase type 4 isoform X1 [K08044; EC 4.6.1.1]
  PLCB2 (453330): 1-phosphatidylinositol 4,5-bisphosphate phosphodiesterase beta-2 isoform X1 [K05858; EC 3.1.4.11]
  PLA2G4F (453356): cytosolic phospholipase A2 zeta isoform X2 [K16342; EC 3.1.1.4]
  HOMER2 (453597): homer protein homolog 2 isoform X1 [K15010]
  ADCY9 (453869): adenylate cyclase type 9 isoform X1 [K08049; EC 4.6.1.1]
  PRKCB (453993): protein kinase C beta type isoform X2 [K02677, K19662; EC 2.7.11.13, 2.7.11.13]
  MAPK3 (454037): mitogen-activated protein kinase 3 isoform X1 [K04371; EC 2.7.11.24]
  GRIN2A (454396): glutamate receptor ionotropic, NMDA 2A precursor [K05209]
  PLD2 (454454): phospholipase D2 isoform X1 [K01115; EC 3.1.4.4]
  PRKCA (454832): protein kinase C alpha type isoform X2 [K02677; EC 2.7.11.13]
  GRIN2C (454868): glutamate receptor ionotropic, NMDA 2C isoform X1 [K05211]
  DLGAP1 (455311): disks large-associated protein 1 isoform X1 [K15008]
  CACNA1A (455766): voltage-dependent P/Q-type calcium channel subunit alpha-1A isoform X1 [K04344]
  SLC1A6 (455789): excitatory amino acid transporter 4 [K05617]
  GRIN2D (456180): LOW QUALITY PROTEIN: glutamate receptor ionotropic, NMDA 2D [K05212]
  SLC17A7 (456204): vesicular glutamate transporter 1 [K12302]
  PRKCG (456276): protein kinase C gamma type [K02677, K19663; EC 2.7.11.13, 2.7.11.13]
  GLUL (456450): glutamine synthetase [K01915; EC 6.3.1.2]
  NCDN (456743): neurochondrin isoform X1 [K27819]
  GNG5 (456977): guanine nucleotide-binding protein G(I)/G(S)/G(O) subunit gamma-5 [K04542]
  GNAI3 (457093): guanine nucleotide-binding protein G(k) subunit alpha [K04630]
  PLCB4 (458093): 1-phosphatidylinositol 4,5-bisphosphate phosphodiesterase beta-4 isoform X5 [K05858; EC 3.1.4.11]
  MAPK1 (458680): mitogen-activated protein kinase 1 [K04371; EC 2.7.11.24]
  ADCY3 (459070): adenylate cyclase type 3 isoform X1 [K08043; EC 4.6.1.1]
  ITPR1 (460134): inositol 1,4,5-trisphosphate receptor type 1 isoform X1 [K04958]
  GRM7 (460140): metabotropic glutamate receptor 7 isoform X1 [K04609]
  CACNA1D (460447): voltage-dependent L-type calcium channel subunit alpha-1D isoform X1 [K04851]
  TRPC1 (460747): short transient receptor potential channel 1 isoform X2 [K04964]
  GNB4 (460862): guanine nucleotide-binding protein subunit beta-4 [K04538]
  PPP3CA (461403): serine/threonine-protein phosphatase 2B catalytic subunit alpha isoform isoform X1 [K04348; EC 3.1.3.16]
  GRIA2 (461570): glutamate receptor 2 isoform 1 precursor [K05198]
  SLC1A3 (461918): excitatory amino acid transporter 1 isoform X1 [K05614]
  GRM6 (462323): metabotropic glutamate receptor 6 precursor [K04608]
  ITPR3 (462618): inositol 1,4,5-trisphosphate receptor type 3 isoform X1 [K04960]
  GRIK2 (462899): glutamate receptor ionotropic, kainate 2 isoform X2 [K05202]
  GRM1 (463049): metabotropic glutamate receptor 1 precursor [K04603]
  ADCY1 (463392): adenylate cyclase type 1 [K08041; EC 4.6.1.1]
  ADCY8 (464400): adenylate cyclase type 8 isoform X1 [K08048; EC 4.6.1.1]
  SLC1A1 (464974): excitatory amino acid transporter 3 isoform X1 [K05612]
  GRIN1 (465176): glutamate receptor ionotropic, NMDA 1 isoform X1 [K05208]
  GRIA3 (465842): glutamate receptor 3 isoform X2 [K05199]
  SHANK2 (466694): SH3 and multiple ankyrin repeat domains protein 2 isoform X1 [K15009]
  GRIA4 (466768): glutamate receptor 4 isoform X1 [K05200]
  CACNA1C (466915): voltage-dependent L-type calcium channel subunit alpha-1C isoform X1 [K04850]
  GNG2 (467457): guanine nucleotide-binding protein G(I)/G(S)/G(O) subunit gamma-2 [K07826]
  PLA2G4E (467664): cytosolic phospholipase A2 epsilon [K16342; EC 3.1.1.4]
  DLG4 (468444): disks large homolog 4 isoform X1 [K11828]
  PLA2G4C (468935): cytosolic phospholipase A2 gamma isoform X4 [K16342; EC 3.1.1.4]
  SHANK1 (468967): SH3 and multiple ankyrin repeat domains protein 1 isoform X1 [K15009]
  GRIK5 (469084): glutamate receptor ionotropic, kainate 5 isoform X1 [K05205]
  GRIK3 (469281): glutamate receptor ionotropic, kainate 3 isoform X2 [K05203]
  SLC1A7 (469329): excitatory amino acid transporter 5 isoform X2 [K05618]
  PRKACB (469367): cAMP-dependent protein kinase catalytic subunit beta isoform X11 [K04345; EC 2.7.11.11]
  GNB1 (469458): guanine nucleotide-binding protein G(I)/G(S)/G(T) subunit beta-1 [K04536]
  PLA2G4A (469617): cytosolic phospholipase A2 isoform X1 [K16342; EC 3.1.1.4]
  LZTS3 (469865): leucine zipper putative tumor suppressor 3 isoform X1 [K26472]
  PLCB1 (469875): 1-phosphatidylinositol 4,5-bisphosphate phosphodiesterase beta-1 isoform X2 [K05858; EC 3.1.4.11]
  GNAS (469986): guanine nucleotide-binding protein G(s) subunit alpha isoform X5 [K04632]
  GLS (470606): glutaminase kidney isoform, mitochondrial isoform X1 [K01425; EC 3.5.1.2]
  ADCY5 (470905): adenylate cyclase type 5 isoform X1 [K08045; EC 4.6.1.1]
  PLD1 (470996): phospholipase D1 isoform X1 [K01115; EC 3.1.4.4]
  HOMER1 (471504): homer protein homolog 1 isoform X1 [K15010]
  GRIA1 (471714): glutamate receptor 1 isoform X1 [K05197]
  GRM4 (471986): metabotropic glutamate receptor 4 isoform X1 [K04607]
  GNAI1 (472425): guanine nucleotide-binding protein G(i) subunit alpha-1 isoform X1 [K04630]
  GRM8 (472502): metabotropic glutamate receptor 8 isoform X1 [K04610]
  PRKACG (472944): cAMP-dependent protein kinase catalytic subunit gamma [K04345; EC 2.7.11.11]
  GNAQ (472962): guanine nucleotide-binding protein G(q) subunit alpha isoform X1 [K04634]
  ADCY7 (473278): adenylate cyclase type 7 isoform X1 [K08047; EC 4.6.1.1]
  GRIN2B (473373): glutamate receptor ionotropic, NMDA 2B [K05210]
  ITPR2 (473389): inositol 1,4,5-trisphosphate receptor type 2 isoform X1 [K04959]
  GRIK1 (474083): glutamate receptor ionotropic, kainate 1 [K05201]
  HOMER3 (736171): homer protein homolog 3 isoform X2 [K15010]
  PPP3R2 (736325): calcineurin subunit B type 2 [K06268]
  GRIN3A (736408): glutamate receptor ionotropic, NMDA 3A [K05213]
  KCNJ3 (737029): G protein-activated inward rectifier potassium channel 1 isoform X1 [K04997]
  GNB2 (739897): guanine nucleotide-binding protein G(I)/G(S)/G(T) subunit beta-2 [K04537]
  GNG3 (740869): guanine nucleotide-binding protein G(I)/G(S)/G(O) subunit gamma-3 [K04540]
  PPP3CC (742406): serine/threonine-protein phosphatase 2B catalytic subunit gamma isoform isoform X1 [K04348; EC 3.1.3.16]
  GNG4 (743331): guanine nucleotide-binding protein G(I)/G(S)/G(O) subunit gamma-4 [K04541]
  GNG7 (744391): guanine nucleotide-binding protein G(I)/G(S)/G(O) subunit gamma-7 [K04543]
  SLC38A3 (744706): sodium-coupled neutral amino acid transporter 3 [K13576]
  GNAI2 (744773): guanine nucleotide-binding protein G(i) subunit alpha-2 [K04630]
  GNB5 (745402): guanine nucleotide-binding protein subunit beta-5 isoform X1 [K04539]
  GRM3 (746019): metabotropic glutamate receptor 3 [K04606]
  GNGT1 (747170): guanine nucleotide-binding protein G(T) subunit gamma-T1 [K04548]
  GNG11 (747185): guanine nucleotide-binding protein G(I)/G(S)/G(O) subunit gamma-11 [K04546]
  748548: jmjC domain-containing protein 7-like [K16342; EC 3.1.1.4]
  GNGT2 (749133): guanine nucleotide-binding protein G(I)/G(S)/G(O) subunit gamma-T2 [K04549]
  PLA2G4B (749464): cytosolic phospholipase A2 beta isoform X1 [K16342; EC 3.1.1.4]

[Compounds on the reference map, across all species]
L-Glutamate; L-Glutamine; Calcium cation; Diacylglycerol; Potassium cation; 3',5'-Cyclic AMP; D-myo-Inositol 1,4,5-trisphosphate; Sodium cation

[Related pathways]
  Citrate cycle (TCA cycle); Calcium signaling pathway; Long-term potentiation; Synaptic vesicle cycle; Long-term depression

[References]
  Niswender CM and Conn PJ. Metabotropic glutamate receptors: physiology, pharmacology, and disease. Annu Rev Pharmacol Toxicol 50:295-322 (2010) doi:10.1146/annurev.pharmtox.011008.145533
  Ferraguti F et al. Metabotropic glutamate 1 receptor: current concepts and perspectives. Pharmacol Rev 60:536-81 (2008) doi:10.1124/pr.108.000166
  Hermans E and Challiss RA. Structural, signalling and regulatory properties of the group I metabotropic glutamate receptors: prototypic family C G-protein-coupled receptors. Biochem J 359:465-84 (2001) doi:10.1042/bj3590465
  Kim CH et al. Metabotropic glutamate receptors: phosphorylation and receptor signaling. J Neurosci Res 86:1-10 (2008) doi:10.1002/jnr.21437
  Meador-Woodruff JH et al. Molecular abnormalities of the glutamate synapse in the thalamus in schizophrenia. Ann N Y Acad Sci 1003:75-93 (2003) doi:10.1196/annals.1300.005
  Sanacora G et al. Targeting the glutamatergic system to develop novel, improved therapeutics for mood disorders. Nat Rev Drug Discov 7:426-37 (2008) doi:10.1038/nrd2462
  Gass JT and Olive MF. Glutamatergic substrates of drug addiction and alcoholism. Biochem Pharmacol 75:218-65 (2008) doi:10.1016/j.bcp.2007.06.039
  Palmada M and Centelles JJ. Excitatory amino acid neurotransmission. Pathways for metabolism, storage and reuptake of glutamate in brain. Front Biosci 3:d701-18 (1998) PMID:9665875
  Schoepp DD. Unveiling the functions of presynaptic metabotropic glutamate receptors in the central nervous system. J Pharmacol Exp Ther 299:12-20 (2001)
  de Jong AP and Verhage M. Presynaptic signal transduction pathways that modulate synaptic transmission. Curr Opin Neurobiol 19:245-53 (2009) doi:10.1016/j.conb.2009.06.005
  Pinheiro PS and Mulle C. Presynaptic glutamate receptors: physiological functions and mechanisms of action. Nat Rev Neurosci 9:423-36 (2008) doi:10.1038/nrn2379
  Byrnes KR et al. Metabotropic glutamate receptors as targets for multipotential treatment of neurological disorders. Neurotherapeutics 6:94-107 (2009) doi:10.1016/j.nurt.2008.10.038
  Conti F and Weinberg RJ. Shaping excitation at glutamatergic synapses. Trends Neurosci 22:451-8 (1999) doi:10.1016/S0166-2236(99)01445-9
  Sheng M and Kim MJ. Postsynaptic signaling and plasticity mechanisms. Science 298:776-80 (2002) doi:10.1126/science.1075333
